9541 (GEMsforTrophicLevels): Alanine, aspartate and glutamate metabolism
Organism: Macaca fascicularis
37 reactions and 34 genes.

- 1-pyrroline-5-carboxylate + 2 H2O + NAD+ -> glutamate + H+ + NADH in the mitochondria. HMR_3822 (EC 1.5.1.12), encoded by ALDH4A1.
- AKG + 2 H+ + NADH + NH3 <-> glutamate + H2O + NAD+ in the mitochondria. HMR_3802 (EC 1.4.1.3), encoded by ENSMFAG00000003051. PMID 11254391, 3377777.
- AKG + 2 H+ + NADPH + NH3 <-> glutamate + H2O + NADP+ in the mitochondria. HMR_3804 (EC 1.4.1.3), encoded by ENSMFAG00000003051. PMID 11254391, 3377777.
- AKG + aspartate <-> glutamate + OAA in the mitochondria. HMR_3827 (EC 2.6.1.1), encoded by GOT2. PMID 3207426, 7499788, 7719646.
- AKG + alanine <-> glutamate + pyruvate in the mitochondria. HMR_4109 (EC 2.6.1.2), encoded by GPT2. PMID 15663181, 2088925, 454616.
- 4-aminobutyrate + AKG <-> glutamate + succinate semialdehyde in the mitochondria. HMR_4693 (EC 2.6.1.19), encoded by ABAT.
- H2O + NADP+ + succinate semialdehyde -> 2 H+ + NADPH + succinate in the mitochondria. HMR_4287 (EC 1.2.1.16), encoded by ENSMFAG00000041856 or LOC102118498. PMID 4066712, 7814412.
- H2O + NAD+ + succinate semialdehyde -> 2 H+ + NADH + succinate in the mitochondria. HMR_4285 (EC 1.2.1.24, 1.2.1.16), encoded by KIAA0319 or ALDH5A1. PMID 3190233, 656447, 7616245, 7814412.
- H+ + NADH + succinate semialdehyde -> NAD+ + 4-Hydroxy-Butyrate in the mitochondria. Formation of 4-Hydroxy-Butyrate (EC 2.3.1.9), no gene assigned. PMID 9553943, 3126356.
- glutamine + pyruvate -> 2-oxoglutaramate + alanine in the mitochondria. HMR_4197 (EC 2.6.1.15, 2.6.1.63), encoded by KYAT3 or AADAT. PMID 12850267, 1296212, 3003500, 4762917, 4797019, 4822504, 5059882.
- 2-oxoglutaramate + H2O -> AKG + H+ + NH3 in the mitochondria. HMR_4115 (EC 3.5.1.3), encoded by NIT2. PMID 3003502, 319948, 4436326, 5114531, 894284.
- 3-sulfinoalanine + AKG + H+ -> 3-sulfinylpyruvic acid + glutamate in the mitochondria. HMR_3865 (EC 2.6.1.1, 2.6.1.7), encoded by GOT2.
- AKG + tyrosine -> 4-hydroxyphenylpyruvate + glutamate in the mitochondria. HMR_6780 (EC 2.6.1.5, 2.6.1.57, 2.6.1.1), encoded by GOT2 or TAT.
- GSSG + H+ + NADPH -> 2 GSH + NADP+ in the mitochondria. HMR_3870 (EC 1.8.1.7), encoded by GSR. PMID 10708558, 10781871, 1154381, 12821209, 237922, 3003504, 31912, 4380255, 6170346, 8981046, 9621574.
- 2 ATP + CO2 + H2O + NH3 -> 2 ADP + carbamoyl-phosphate + 2 H+ + Pi in the mitochondria. HMR_3873 (EC 6.3.4.16), encoded by CPS1. PMID 15897806, 175068, 2893372, 3886433, 4347313, 7248316.
- 2 ATP + HCO3- + NH3 -> 2 ADP + carbamoyl-phosphate + H+ + Pi in the mitochondria. HMR_8654 (EC 6.3.4.16), encoded by CPS1.
- glutamine + H2O -> glutamate + H+ + NH3 in the mitochondria. HMR_3892 (EC 3.5.1.2, 3.5.1.38), encoded by GLS. PMID 11015561, 11130979, 17267261, 6704422.
- GSSG + H+ + NADPH -> 2 GSH + NADP+ in the cytosol. HMR_4118 (EC 1.8.1.7), encoded by GSR. PMID 10708558, 10781871, 1154381, 12821209, 237922, 3003504, 31912, 4380255, 6170346, 8981046, 9621574.
- 5-oxoproline + GSH <-> gamma-glutamylglutathione in the cytosol. HMR_6972 (EC 2.3.2.4), encoded by GGCT. PMID 2570694, 6150932.
- CoA + H+ + N-acetyl-L-asparagine <-> acetyl-CoA + asparagine in the mitochondria. HMR_6968 (EC 2.3.1.1), encoded by NAGS. PMID 12594532, 12459178.
- acetyl-CoA + aspartate -> CoA + H+ + N-acetyl-L-aspartate in the mitochondria. HMR_8626, encoded by ENSMFAG00000059887.
- asparagine + H2O -> aspartate + H+ + NH3 in the mitochondria. HMR_3862 (EC 3.4.19.5), encoded by ASPG or ASRGL1.
- H2O + N-acetyl-L-asparagine <-> acetate + asparagine in the cytosol. HMR_6969 (EC 3.5.1.15), encoded by ASPA or ACY3. PMID 10837925, 8252036.
- asparagine + H2O -> aspartate + H+ + NH3 in the cytosol. HMR_4172 (EC 3.5.1.1, 3.5.1.38), encoded by ASPG or ASRGL1. PMID 4311065, 4894450.
- AKG + aspartate <-> glutamate + OAA in the cytosol. HMR_3829 (EC 2.6.1.1), encoded by GOT1L1 or GOT1. PMID 3207426, 7499788, 7719646.
- ATP + glutamate + NH3 -> ADP + glutamine + Pi in the cytosol. HMR_3890 (EC 6.3.1.2), encoded by GLUL. PMID 11080211, 1356223, 14583610, 16213501, 7595668, 8838581, 9053810.
- glutamine + H2O -> glutamate + H+ + NH3 in the cytosol. HMR_9802 (EC 3.5.1.2, 3.5.1.38), encoded by GLS2. PMID 11015561, 11130979, 17267261, 6704422.
- AKG + alanine <-> glutamate + pyruvate in the cytosol. HMR_3899 (EC 2.6.1.2), encoded by GPT. PMID 15663181, 2088925, 454616.
- glutamate + H+ -> 4-aminobutyrate + CO2 in the cytosol. HMR_4690 (EC 4.1.1.15), encoded by GAD2 or GAD1.
- (S)-2-aminobutanoate + AKG <-> 2-oxobutyrate + glutamate in the cytosol. HMR_6970 (EC 2.6.1.2), encoded by GPT. PMID 6820415.
- glutamine + pyruvate -> 2-oxoglutaramate + alanine in the cytosol. HMR_4196 (EC 2.6.1.15, 2.6.1.63), encoded by KYAT1. PMID 12850267, 1296212, 3003500, 4762917, 4797019, 4822504, 5059882.
- 2-oxoglutaramate + H2O -> AKG + H+ + NH3 in the cytosol. HMR_4114 (EC 3.5.1.3), encoded by NIT2. PMID 3003502, 319948, 4436326, 5114531, 894284.
- aspartate + ATP + glutamine + H2O -> AMP + asparagine + glutamate + H+ + PPi in the cytosol. HMR_3903 (EC 6.3.5.4), encoded by ASNS. PMID 4216348.
- aspartate -> fumarate + H+ + NH3 in the cytosol. HMR_3831 (EC 4.3.1.1), encoded by FH.
- arginine + fumarate <-> argininosuccinate in the cytosol. HMR_3813 (EC 4.3.2.1), encoded by ASL. PMID 11092456, 12055339.
- (S)-2-aminobutanoate + 5-oxoproline <-> gamma-L-glutamyl-L-alpha-aminobutyrate in the cytosol. HMR_6971 (EC 2.3.2.4), encoded by GGCT. PMID 2570694, 6150932.
- H2O + N-acetyl-L-aspartate -> acetate + aspartate in the cytosol. HMR_8628 (EC 3.5.1.15), encoded by ASPA or ACY3.

Genes: ENSMFAG00000003051, ASL, ALDH4A1, GOT2, GOT1L1, GOT1, FH, ASPG, ASRGL1, GSR, CPS1, GLUL, GLS, GLS2, GPT, ASNS, GPT2, NIT2, KYAT1, KYAT3, AADAT, ENSMFAG00000041856, LOC102118498, GAD2, GAD1, ABAT, TAT, NAGS, ASPA, ACY3, GGCT, ENSMFAG00000059887, KIAA0319, ALDH5A1